Lipoprotein biosynthesis (diacylglyceryl transfer) in Friedmanniella luteola

Class: Protein modification. Proteins placed by automatic annotation (unreviewed entries).

Member: phosphatidylglycerol--prolipoprotein diacylglyceryl transferase (EC 2.5.1.145). Genes: lgt (SAMN04488543_2314, A0A1H1UT12)
  L-cysteinyl-[prolipoprotein] + a 1,2-diacyl-sn-glycero-3-phospho-(1'-sn-glycerol) = an S-1,2-diacyl-sn-glyceryl-L-cysteinyl-[prolipoprotein] + sn-glycerol 1-phosphate + H(+) [RHEA:56712]
